Metabolic network rhea_BURPS of Burkholderia pseudomallei (strain K96243): one group of reactions.

- protoporphyrin ferrochelatase: protoporphyrin IX + Fe(2+) <=> heme b + 2 H(+) [generic compartment 1]. Genes: BPSL2831

Group: Lyases: aTP-independent chelatases (EC 4.98)
